Reactions with no subsystem in Sporomusa malonica DSM 5090
Subsystem of EMBL GEMs Sporomusa malonica DSM 5090, a genome-scale metabolic model of Sporomusa malonica DSM 5090. It holds 27 reactions and 25 genes.

reaction | equation | compartment | EC | gene rule | PMID
Alcohol dehydrogenase (propanol) | NAD+ + 1-Propanol <=> H+ + NADH + Propanal | cytosol | 1.1.1.202 | WP_084574672.1 or WP_084574696.1 | -
Alcohol dehydrogenase (butanol) NADP depnedent | NADP+ + Butanol => Butanal + H+ + NADPH | cytosol | 1.1.1, 1.1.1.-, 1.1.1.1 | WP_084577000.1 | -
Arsenate reductase (thioredoxin) | Arsenate + Reduced thioredoxin => Arsenite + H2O + Oxidized thioredoxin | cytosol | 1.20.4.4 | WP_084577247.1 | -
4 carboxymuconolactone decarboxylase | 4-Carboxymuconolactone => CO2 + H+ + 5-Oxo-4,5-dihydrofuran-2-acetate | cytosol | 4.1.1.44 | WP_084573804.1 or WP_084577911.1 | -
3 hydroxyacyl CoA dehydratase  3 hydroxydodecanoyl CoA | (S)-3-Hydroxydodecanoyl-CoA <=> H2O + Trans Dodec 2 enoyl CoA | cytosol | - | - | -
3 hydroxyacyl CoA dehydrogenase  acetoacetyl CoA | Acetoacetyl-CoA + H+ + NADH <=> NAD+ + S 3 Hydroxybutyryl CoA | cytosol | - | WP_084575641.1 or WP_084577631.1 | -
3 hydroxyacyl CoA dehydratase  3 hydroxybutanoyl CoA | S 3 Hydroxybutyryl CoA <=> Crotonoyl-CoA + H2O | cytosol | - | - | -
IMP cyclohydrolase | 5-Formamido-1-(5-phospho-D-ribosyl)imidazole-4-carboxamide => H2O + IMP | cytosol | 3.5.4.10 | WP_084577345.1 | -
Acetohydroxy acid isomeroreductase | (S)-2-Acetolactate + H+ + NADPH => (R)-2,3-Dihydroxy-3-methylbutanoate + NADP+ | cytosol | 1.1.1.86 | WP_084576303.1 | -
Nicotinate phosphoribosyltransferase | Nicotinate D-ribonucleotide + Diphosphate <=> H+ + Nicotinate + 5-Phospho-alpha-D-ribose 1-diphosphate | cytosol | - | - | -
NADH oxidase | H+ + NADH + O2 => Hydrogen peroxide + NAD+ | cytosol | 1.6.3.3 | WP_084574514.1 and WP_084574901.1 | -
Phosphoglycerate kinase | 3-Phospho-D-glyceroyl phosphate + ADP <=> 3-Phospho-D-glycerate + ATP | cytosol | - | WP_084574258.1 | -
Phosphoglycerate mutase | 3-Phospho-D-glycerate <=> D-Glycerate 2-phosphate | cytosol | 5.4.2.12 | WP_084577672.1 | -
SCYSSL | 2 Reduced glutathione + S-Sulfo-L-cysteine <=> L-Cysteine + Oxidized glutathione + H+ + Sulfite | cytosol | - | - | -
Cysteine lyase (nadph) | L-Cysteine + H+ + NADPH => L-Alanine + Hydrogen sulfide + NADP+ | cytosol | - | WP_084576687.1 | -
Biomass reaction | 0.000215957 10-Formyltetrahydrofolate + 0.497466 L-Alanine + 0.000215957 S-Adenosyl-L-methionine + 0.286451 L-Arginine + 0.233442 L-Asparagine + 0.233442 L-Aspartate + 52.4155 ATP + 0.00504062 Calcium + 0.00504062 Chloride + 0.000557809 CoA + 9.68419e-05 Co2+ + 0.129292 CTP + 0.000686609 Cu2+ + 0.0886878 L-Cysteine + 0.0253397 DATP + 0.0261638 DCTP + 0.0261638 DGTP + 0.0253397 DTTP + 0.000215957 FAD + 0.00650293 Fe2+ + 0.00756142 Fe3+ + 0.254849 L-Glutamine + 0.254849 L-Glutamate + 0.59329 Glycine + 0.208303 GTP + 47.0666 H2O + 0.0917461 L-Histidine + 0.281354 L-Isoleucine + 0.189029 Potassium + 0.436303 L-Leucine + 0.332324 L-Lysine + 0.148832 L-Methionine + 0.00840103 Magnesium + 0.000215957 5,10-Methylenetetrahydrofolate + 0.000669178 Mn2+ + 9.68419e-05 Menaquinol 8 + 0.00177318 NAD+ + 0.000432883 NADP+ + 0.179414 L-Phenylalanine + 0.214074 L-Proline + 0.000215957 Pyridoxal 5'-phosphate + 0.000215957 Riboflavin + 0.208977 L-Serine + 0.004201 Sulfate + 0.000215957 5,6,7,8-Tetrahydrofolate + 0.000215957 Thiamine diphosphate + 0.245675 L-Threonine + 0.0550478 L-Tryptophan + 0.133541 L-Tyrosine + 0.0968419 Undecaprenyl-diphospho-N-acetylmuramoyl-(N-acetylglucosamine)-L-ala-D-glu-meso-2,6-diaminopimeloyl-D-ala-D-ala + 0.139553 UTP + 0.409798 L-Valine + 0.000330231 Zinc => 52.2462 ADP + 52.2462 H+ + 52.242 Phosphate + 0.749462 Diphosphate | cytosol | - | - | -
Oxygen Independent coproporphyrinogen-III oxidase | 2 S-Adenosyl-L-methionine + Coproporphyrinogen III + 2 NADPH + 2 Ferredoxin (oxidized form 4:2) => 2 CO2 + 2 5'-Deoxyadenosine + 2 H+ + 2 L-Methionine + 2 NADP+ + Protoporphyrinogen IX + 2 Ferredoxin (reduced form 4:2) | cytosol | - | WP_084576867.1 | -
Ferredoxin : nadp reductase | H+ + NADH + 2 NADP+ + Ferredoxin (reduced form 4:2) => NAD+ + 2 NADPH + Ferredoxin (oxidized form 4:2) | cytosol | - | WP_084578167.1 | -
Pyruvate synthase | CoA + Pyruvate + Ferredoxin (oxidized form 4:2) <=> Acetyl-CoA + CO2 + H+ + Ferredoxin (reduced form 4:2) | cytosol | - | WP_084575255.1 or WP_084576553.1 | -
Hydroxymethylglutaryl CoA synthase (ir) | Acetoacetyl-CoA + Acetyl-CoA + H2O => CoA + H+ + Hydroxymethylglutaryl CoA | cytosol | 2.3.3.10 | - | -
Nitrogenase | 16 ATP + 16 H2O + 4 Ferredoxin (reduced form 4:2) + Nitrogen => 16 ADP + 6 H+ + H2 + 2 Ammonium + 16 Phosphate + 4 Ferredoxin (oxidized form 4:2) | cytosol | - | WP_084577806.1 and WP_084577809.1 and WP_084577810.1 | -
Cysteine transaminase irreversible | L-Glutamate + Mercaptopyruvate => 2-Oxoglutarate + L-Cysteine | cytosol | 2.6.1.3 | - | -
LL-diaminopimelate aminotransferase | LL-2,6-Diaminoheptanedioate + 2-Oxoglutarate => L-Glutamate + H+ + H2O + 2,3,4,5-Tetrahydrodipicolinate | cytosol | 2.6.1.83 | WP_084578363.1 | -
Succinyldiaminopimelate transaminase | L-Glutamate + N-Succinyl-2-L-amino-6-oxoheptanedioate => 2-Oxoglutarate + N-Succinyl-LL-2,6-diaminoheptanedioate | cytosol | 2.6.1.17 | WP_084577238.1 | -
Cystathionine g lyase | H2O + L Cystathionine => 2-Oxobutanoate + L-Cysteine + Ammonium | cytosol | - | WP_084575976.1 | -
Cystathionine b lyase | H2O + L Cystathionine => L-Homocysteine + Ammonium + Pyruvate | cytosol | - | WP_084575976.1 | -
Cystathionine b synthase | L-Homocysteine + L-Serine => H2O + L Cystathionine | cytosol | - | - | -